Protein biosynthesis > ribosome biogenesis > small ribosomal subunit (SSU) > SSU processome > pre-40S ribosomal subunit nuclear assembly > UtpA module > assembly factor (UTP10)
Triticum turgidum, MapMan bin assignment (PLAZA 5.0)

Identifier: 17.1.3.2.1.2.2
Parent bin: Protein biosynthesis > ribosome biogenesis > small ribosomal subunit (SSU) > SSU processome > pre-40S ribosomal subunit nuclear assembly > UtpA module

Genes assigned to this bin (2):
- TRITD2Av1G244660
- TRITD2Bv1G205430
